Organism: Thermococcus eurythermalis. Proteins placed by automatic annotation (unreviewed entries).

Sub-pathway: L-tryptophan from chorismate
Step 5 of 5: tryptophan synthase (EC 4.2.1.20). Genes: trpB (TEU_05595, A0A097QTN1)
  (1S,2R)-1-C-(indol-3-yl)glycerol 3-phosphate + L-serine = D-glyceraldehyde 3-phosphate + L-tryptophan + H2O [RHEA:10532]

Pathway: L-tryptophan biosynthesis (amino-acid biosynthesis) in Thermococcus eurythermalis.
